Organism: [Clostridium] clostridioforme 90A6. Proteins placed by automatic annotation (unreviewed entries).

Sub-pathway: N(1)-(5-phospho-D-ribosyl)glycinamide from 5-phospho-alpha-D-ribose 1-diphosphate
Step 1 of 2: amidophosphoribosyltransferase (EC 2.4.2.14). Genes: HMPREF1083_00652 (R0D3C2), purF (HMPREF1083_00598, R0DDQ4)
  5-phospho-beta-D-ribosylamine + L-glutamate + diphosphate = 5-phospho-alpha-D-ribose 1-diphosphate + L-glutamine + H2O [RHEA:14905]
Step 2 of 2: phosphoribosylamine--glycine ligase (EC 6.3.4.13). Genes: purD (HMPREF1083_01119, R0DD14)
  5-phospho-beta-D-ribosylamine + glycine + ATP = N(1)-(5-phospho-beta-D-ribosyl)glycinamide + ADP + phosphate + H(+) [RHEA:17453]

Sub-pathway: N(2)-formyl-N(1)-(5-phospho-D-ribosyl)glycinamide from N(1)-(5-phospho-D-ribosyl)glycinamide (10-formyl THF route)
Step 1 of 1: phosphoribosylglycinamide formyltransferase 1 (EC 2.1.2.2). Genes: purN (HMPREF1083_01120, R0D0Y9)
  N(1)-(5-phospho-beta-D-ribosyl)glycinamide + (6R)-10-formyltetrahydrofolate = N(2)-formyl-N(1)-(5-phospho-beta-D-ribosyl)glycinamide + (6S)-5,6,7,8-tetrahydrofolate + H(+) [RHEA:15053]

Sub-pathway: 5-amino-1-(5-phospho-D-ribosyl)imidazole from N(2)-formyl-N(1)-(5-phospho-D-ribosyl)glycinamide
Step 2 of 2: phosphoribosylformylglycinamidine cyclo-ligase (EC 6.3.3.1). Genes: purM (HMPREF1083_01121, R0DBE2)
  2-formamido-N(1)-(5-O-phospho-beta-D-ribosyl)acetamidine + ATP = 5-amino-1-(5-phospho-beta-D-ribosyl)imidazole + ADP + phosphate + H(+) [RHEA:23032]

Sub-pathway: 5-amino-1-(5-phospho-D-ribosyl)imidazole-4-carboxylate from 5-amino-1-(5-phospho-D-ribosyl)imidazole (N5-CAIR route)
Step 2 of 2: 5-(carboxyamino)imidazole ribonucleotide mutase (EC 5.4.99.18). Genes: purE (HMPREF1083_01122, R0BRQ0)
  5-carboxyamino-1-(5-phospho-D-ribosyl)imidazole + H(+) = 5-amino-1-(5-phospho-D-ribosyl)imidazole-4-carboxylate [RHEA:13193]

Sub-pathway: 5-amino-1-(5-phospho-D-ribosyl)imidazole-4-carboxamide from 5-amino-1-(5-phospho-D-ribosyl)imidazole-4-carboxylate
Step 1 of 2: phosphoribosylaminoimidazolesuccinocarboxamide synthase (EC 6.3.2.6). Genes: purC (HMPREF1083_00599, R0BU02)
  5-amino-1-(5-phospho-D-ribosyl)imidazole-4-carboxylate + L-aspartate + ATP = (2S)-2-[5-amino-1-(5-phospho-beta-D-ribosyl)imidazole-4-carboxamido]succinate + ADP + phosphate + 2 H(+) [RHEA:22628]
Step 2 of 2: adenylosuccinate lyase (EC 4.3.2.2). Genes: HMPREF1083_00597 (R0D374)
  (2S)-2-[5-amino-1-(5-phospho-beta-D-ribosyl)imidazole-4-carboxamido]succinate = 5-amino-1-(5-phospho-beta-D-ribosyl)imidazole-4-carboxamide + fumarate [RHEA:23920]
  N(6)-(1,2-dicarboxyethyl)-AMP = fumarate + AMP [RHEA:16853]

Pathway: IMP biosynthesis via de novo pathway (purine metabolism) in [Clostridium] clostridioforme 90A6.
